Nicotinate and nicotinamide metabolism in unclassified Christensenellaceae-Catabacteriaceae (metagenomic species pangenome msp_1319)
Subsystem of Gut microbiome atlas model msp_1319, a genome-scale metabolic model of unclassified Christensenellaceae-Catabacteriaceae (metagenomic species pangenome msp_1319). It holds 10 reactions.
The model file names no subsystems; reactions are grouped by the subsystem or pathway that their identifiers have in BiGG, VMH, KEGG or MetaCyc, so a group may be only a fragment of its pathway.

- ATP + NAD → NADP + ADP in the cytosol. ATP:NAD+ 2'-phosphotransferase (EC 2.7.1.23), no gene assigned.
- 2,3-Dimethylmalate → Pyruvate + Propionate in the cytosol. 2,3-Dimethylmalate pyruvate-lyase (EC 4.1.3.32), no gene assigned.
- NADPH + H+ + 6-Hydroxynicotinate → H2O + NADP + Niacin in the cytosol. nicotinate:NADP+ 6-oxidoreductase (hydroxylating) (EC 1.17.1.5), no gene assigned.
- PPi + Nicotinate ribonucleotide ⇌ H+ + PRPP + Niacin in the cytosol. Nicotinate D-ribonucleotide:pyrophosphate phosphoribosyltransferase (EC 2.4.2.11), no gene assigned.
- Phosphate + Nicotinate D-ribonucleoside ⇌ Niacin + Ribose 1-phosphate in the cytosol. Nicotinate D-ribonucleoside:orthophosphate ribosyltransferase (EC 2.4.2.1), no gene assigned.
- Phosphate + N-Ribosylnicotinamide ⇌ Nicotinamide + Ribose 1-phosphate in the cytosol. N-Ribosylnicotinamide:orthophosphate ribosyltransferase (EC 2.4.2.1), no gene assigned.
- H2O + Nicotinamide ribonucleotide → Phosphate + H+ + N-Ribosylnicotinamide in the cytosol. Nicotinamide ribonucleotide phosphohydrolase (EC 3.1.3.5), no gene assigned.
- ATP + Nicotinate ribonucleotide ⇌ PPi + Deamido-NAD in the cytosol. ATP:nicotinamide-nucleotide adenylyltransferase (EC 2.7.7.1, 2.7.7.18), no gene assigned.
- H2O + ATP + L-Glutamine + Deamido-NAD → NAD + PPi + AMP + L-Glutamate in the cytosol. Deamido-NAD+:L-glutamine amido-ligase (AMP-forming) (EC 6.3.5.1), no gene assigned.
- H2O + Nicotinate ribonucleotide → Phosphate + H+ + Nicotinate D-ribonucleoside in the cytosol. Nicotinate D-ribonucleotide phosphohydrolase (EC 3.1.3.5), no gene assigned.